LPS lipid A biosynthesis in Caldilinea aerophila DSM 14535 = NBRC 104270

Class: Bacterial outer membrane biogenesis. Proteins placed by automatic annotation (unreviewed entries).

Member: UDP-N-acetylglucosamine diphosphorylase (EC 2.7.7.23); glucosamine-1-phosphate N-acetyltransferase (EC 2.3.1.157). Genes: glmU (CLDAP_13210, I0I273)
  N-acetyl-alpha-D-glucosamine 1-phosphate + UTP + H(+) = UDP-N-acetyl-alpha-D-glucosamine + diphosphate [RHEA:13509]
  alpha-D-glucosamine 1-phosphate + acetyl-CoA = N-acetyl-alpha-D-glucosamine 1-phosphate + CoA + H(+) [RHEA:13725]
